# Protein homeostasis > ubiquitin-proteasome system > membrane-associated protein degradation > ER-associated protein degradation (ERAD) > substrate processing > deglycosylating peptide:N-glycanase (PNG1)

Organism: Zostera marina
Source: MapMan bin assignment (PLAZA 5.0)

Genes assigned to this bin (1):
- Zosma05g20840

Identifier: 19.2.4.2.3.4
Parent bin: Protein homeostasis > ubiquitin-proteasome system > membrane-associated protein degradation > ER-associated protein degradation (ERAD) > substrate processing
